Archaeosine-tRNA biosynthesis in Palaeococcus pacificus DY20341

Class: tRNA modification. Proteins placed by automatic annotation (unreviewed entries).

Member: tRNA-guanine(15) transglycosylase (EC 2.4.2.48). Genes: tgtA (PAP_07820, A0A075LZE9)
  guanosine(15) in tRNA + 7-cyano-7-carbaguanine = 7-cyano-7-carbaguanosine(15) in tRNA + guanine [RHEA:43164]
Other members. Genes: PAP_09270 (A0A075LW34)
